16S rRNA modification in Chamaesiphon minutus PCC 6605

Genome GCF_000317145.1 (Cyanobacteriota); 11 of 16 orthologous groups present.

- RsmA, 16S rRNA A1518 and A1519 N6-dimethyltransferase RsmA/KsgA/DIM1 (COG0030; EC 2.1.1.182): CHA6605_RS19010 (WP_015161023.1, 284 aa)
  adenosine(1518)/adenosine(1519) in 16S rRNA + 4 S-adenosyl-L-methionine = N(6)-dimethyladenosine(1518)/N(6)-dimethyladenosine(1519) in 16S rRNA + 4 S-adenosyl-L-homocysteine + 4 H(+)
- RsmB, 16S rRNA C967 or C1407 C5-methylase, RsmB/RsmF family (COG0144; EC 2.1.1.176): CHA6605_RS24560 (WP_015162081.1, 468 aa)
  cytidine(967) in 16S rRNA + S-adenosyl-L-methionine = 5-methylcytidine(967) in 16S rRNA + S-adenosyl-L-homocysteine + H(+)
- RsmC, 16S rRNA G1207 or 23S rRNA G1835 methylase RsmC/RlmG (COG2813; EC 2.1.1.172;EC 2.1.1.174): CHA6605_RS06670 (WP_015158730.1, 374 aa)
  guanosine(1207) in 16S rRNA + S-adenosyl-L-methionine = N(2)-methylguanosine(1207) in 16S rRNA + S-adenosyl-L-homocysteine + H(+); guanosine(1835) in 23S rRNA + S-adenosyl-L-methionine = N(2)-methylguanosine(1835) in 23S rRNA + S-adenosyl-L-homocysteine + H(+)
- RsmD, 16S rRNA G966 N2-methylase RsmD (COG0742; EC 2.1.1.171): CHA6605_RS23560 (WP_269744614.1, 194 aa)
  guanosine(966) in 16S rRNA + S-adenosyl-L-methionine = N(2)-methylguanosine(966) in 16S rRNA + S-adenosyl-L-homocysteine + H(+)
- RsmE, 16S rRNA U1498 N3-methylase RsmE (COG1385; EC 2.1.1.193): CHA6605_RS00500 (WP_015157591.1, 262 aa)
  uridine(1498) in 16S rRNA + S-adenosyl-L-methionine = N(3)-methyluridine(1498) in 16S rRNA + S-adenosyl-L-homocysteine + H(+)
- RsmG, 16S rRNA G527 N7-methylase RsmG (COG0357; EC 2.1.1.170): CHA6605_RS22310 (WP_015161643.1, 250 aa)
  guanosine(527) in 16S rRNA + S-adenosyl-L-methionine = N(7)-methylguanosine(527) in 16S rRNA + S-adenosyl-L-homocysteine
- RmsH, 16S rRNA C1402 N4-methylase RsmH (COG0275; EC 2.1.1.199): CHA6605_RS19330 (WP_015161086.1, 299 aa)
  cytidine(1402) in 16S rRNA + S-adenosyl-L-methionine = N(4)-methylcytidine(1402) in 16S rRNA + S-adenosyl-L-homocysteine + H(+)
- RsmI, 16S rRNA C1402 (ribose-2'-O) methylase RsmI (COG0313; EC 2.1.1.198): CHA6605_RS15405 (WP_015160355.1, 302 aa)
  cytidine(1402) in 16S rRNA + S-adenosyl-L-methionine = 2'-O-methylcytidine(1402) in 16S rRNA + S-adenosyl-L-homocysteine + H(+)
- RimM, 16S rRNA maturation factor RimM (COG0806): CHA6605_RS15880 (WP_015160438.1, 218 aa)
- RsuA, 16S rRNA U516 or 23S rRNA U2605 pseudouridylate synthase RsuA (COG1187; EC 5.4.99.19): CHA6605_RS19675 (WP_015161148.1, 191 aa), CHA6605_RS25540 (WP_015162262.1, 249 aa)
  uridine(516) in 16S rRNA = pseudouridine(516) in 16S rRNA
- YbeY, 16S rRNA maturation RNase YbeY (COG0319): CHA6605_RS20760 (WP_015161354.1, 157 aa)
Not found in this genome: IMP4 (COG2136), Nop10 (COG2260), Tsr3 (COG2042), GAR1 (COG3277), RlmE (COG0293)
